Hyaluronan biosynthesis in Dicaeum eximium

Class: Glycan biosynthesis. Proteins placed by automatic annotation (unreviewed entries).

Member: hyaluronan synthase (EC 2.4.1.212). Genes: Has2 (DICEXI_R13585, A0A7K9JX90)
  [hyaluronan](n) + UDP-N-acetyl-alpha-D-glucosamine = N-acetyl-beta-D-glucosaminyl-(1->4)-[hyaluronan](n) + UDP + H(+) [RHEA:20465]
  N-acetyl-beta-D-glucosaminyl-(1->4)-[hyaluronan](n) + UDP-alpha-D-glucuronate = [hyaluronan](n+1) + UDP + H(+) [RHEA:12528]
